Organism: Citrus clementina
Source: MapMan bin assignment (PLAZA 5.0)

Genes assigned to this bin (9):
- LOC18032299 (protein WVD2-like 3)
- LOC18055402 (protein WVD2-like 6)
- LOC18054670 (protein WVD2-like 6)
- LOC18035493 (protein WVD2-like 2)
- LOC18053316 (protein WVD2-like 7)
- LOC18038373 (protein WVD2-like 4)
- LOC18043855 (protein WVD2-like 7)
- LOC18053602 (protein WVD2-like 7)
- Ciclev10003186m.g

MapMan bin: Cytoskeleton organisation > microtubular network > microtubule dynamics > microtubule-stabilizing factor (WDL)
Identifier: 20.1.5.2
Parent bin: Cytoskeleton organisation > microtubular network > microtubule dynamics
